MapMan bin: Cell wall organisation > hemicellulose > xylan > modification and degradation > O-acetyltransferase (RWA)
Species: Aquilegia oxysepala
Database: MapMan bin assignment (PLAZA 5.0)
Identifier: 21.2.2.2.1
Parent bin: Cell wall organisation > hemicellulose > xylan > modification and degradation

Genes assigned to this bin (2):
- Aqoxy1G01796
- Aqoxy5G02707
